# Streptomycin biosynthesis - Methanosarcina hadiensis
KEGG pathway mhab00521
Organism: Methanosarcina hadiensis (Prokaryotes > Archaea > Methanobacteriota > Methanosarcina)
Projected from a reference pathway through KEGG orthologs, so not all of it need apply to this organism.
Only part of this genome's gene assignments is listed here.
Class: Metabolism > Biosynthesis of other secondary metabolites

Streptomycin is an aminocyclitol-aminoglycoside antibiotic produced by Streptomyces griseus. Streptomycin consists of aminocyclitol (streptidine), 6-deoxyhexose (streptose), and N-methyl-L-glucosamine moieties, which are formed by independent biosynthetic pathways. All of the moieties are derived from D-glucose. The streptidine moiety is synthesized via myo-inositol, which is then oxidized at C-1 and transaminated to give scyllo-inosamine. After phosphorylation, the compound is transamidinated by arginine. The same procedure is repeated at the C-3 position. The streptose moiety is made from D-glucose via a dTDP-glucose pathway. The exact biosynthetic route for the N-methyl-L-glucosamine moiety is unknown, though the biosynthetic gene cluster have been proposed.

## dTDP-L-Rha biosynthesis, Glc-1P => dTDP-L-Rha (module M00793, complete in this genome)
(1) D-Glucose 1-phosphate => dTDP-glucose. Reaction R02328.
(2) dTDP-glucose => dTDP-4-oxo-6-deoxy-D-glucose. Reaction R06513.
(3) dTDP-4-oxo-6-deoxy-D-glucose <=> dTDP-4-dehydro-beta-L-rhamnose (R06514, EC 5.1.3.13). Catalysed by dTDP-4-dehydrorhamnose 3,5-epimerase: rfbC (RSJ42_12325).
(4) dTDP-4-dehydro-beta-L-rhamnose => dTDP-L-rhamnose. dTDP-L-rhamnose + NADP+ <=> dTDP-4-dehydro-beta-L-rhamnose + NADPH + H+ (R02777, EC 1.1.1.133). Catalysed by dTDP-4-dehydrorhamnose reductase: rfbD (RSJ42_12315).

## Further reactions
  D-Glucose 1-phosphate <=> D-Glucose 6-phosphate (R08639, EC 5.4.2.2). Catalysed by phosphomannomutase / phosphoglucomutase: glmM (RSJ42_17095).

## Modules complete in this genome
  dTDP-L-Rha biosynthesis, Glc-1P => dTDP-L-Rha (M00793)
